FAD biosynthesis in Bradyrhizobium cytisi

Class: Cofactor biosynthesis. Proteins placed by automatic annotation (unreviewed entries).

Sub-pathway: FAD from FMN
Step 1 of 1: FAD synthase (EC 2.7.7.2); riboflavin kinase (EC 2.7.1.26). Genes: FXB38_12150 (A0A5S4WX07)
  FMN + ATP + H(+) = FAD + diphosphate [RHEA:17237]
  riboflavin + ATP = FMN + ADP + H(+) [RHEA:14357]
